D-gluconate degradation in Aegilops tauschii subsp. strangulata

Class: Carbohydrate acid metabolism. Proteins placed by automatic annotation (unreviewed entries).

Member: gluconokinase (EC 2.7.1.12). Genes: LOC109750936 (A0A453QFL5), AET7Gv20099400 (A0A453QFQ4)
  D-gluconate + ATP = 6-phospho-D-gluconate + ADP + H(+) [RHEA:19433]
